Alanine and Aspartate Metabolism in Lewinella agarilytica DSM 24740
Subsystem of EMBL GEMs Lewinella agarilytica DSM 24740, a genome-scale metabolic model of Lewinella agarilytica DSM 24740. It holds 7 reactions and 9 genes.
The model file names no subsystems; reactions are grouped by the subsystem or pathway that their identifiers have in BiGG, VMH, KEGG or MetaCyc, so a group may be only a fragment of its pathway.

1. Alanine racemase, EC 5.1.1.1
   L-Alanine <=> D-Alanine  (cytosol)
   Genes: WP_090170594.1

2. L-alanine transaminase, EC 2.6.1.2
   2-Oxoglutarate + L-Alanine <=> L-Glutamate + Pyruvate  (cytosol)
   Genes: WP_090173380.1

3. Aspartate transaminase, EC 2.6.1.1
   2-Oxoglutarate + L-Aspartate <=> L-Glutamate + Oxaloacetate  (cytosol)
   Genes: WP_090164930.1 or WP_090165386.1 or WP_090171249.1 or WP_090173380.1

4. L-asparaginase, EC 3.5.1.38
   L-Asparagine + H2O => L-Aspartate + Ammonium  (periplasm)
   Genes: WP_090166780.1

5. L-asparaginase, EC 3.5.1.38
   L-Asparagine + H2O => L-Aspartate + Ammonium  (cytosol)
   Genes: WP_090166780.1 or WP_090167953.1

6. Asparagine synthase (glutamine-hydrolysing), EC 6.3.5.4
   L-Aspartate + ATP + L-Glutamine + H2O => AMP + L-Asparagine + L-Glutamate + H+ + Diphosphate  (cytosol)
   Genes: WP_090166904.1

7. L-aspartate oxidase, EC 1.4.3.2
   L-Aspartate + H2O + O2 => Hydrogen peroxide + Ammonium + Oxaloacetate  (cytosol)
   Genes: WP_090168206.1

Genes: WP_090170594.1, WP_090173380.1, WP_090166780.1, WP_090167953.1, WP_090166904.1, WP_090168206.1, WP_090164930.1, WP_090165386.1, WP_090171249.1